Organism: Methanobacterium formicicum DSM 3637. Proteins placed by automatic annotation (unreviewed entries).

Sub-pathway: chorismate from D-erythrose 4-phosphate and phosphoenolpyruvate
Step 3 of 7: 3-dehydroquinate dehydratase (EC 4.2.1.10). Genes: aroD (A994_06381, K2RTG6)
  3-dehydroquinate = 3-dehydroshikimate + H2O [RHEA:21096]
Step 4 of 7: shikimate dehydrogenase (NADP(+)) (EC 1.1.1.25). Genes: aroE (A994_08756, K2QC11)
  shikimate + NADP(+) = 3-dehydroshikimate + NADPH + H(+) [RHEA:17737]
Step 5 of 7: shikimate kinase (EC 2.7.1.71). Genes: aroK (A994_11537, K2R956)
  shikimate + ATP = 3-phosphoshikimate + ADP + H(+) [RHEA:13121]
Step 6 of 7: 3-phosphoshikimate 1-carboxyvinyltransferase (EC 2.5.1.19). Genes: aroA (A994_02928, K2R5D0)
  3-phosphoshikimate + phosphoenolpyruvate = 5-O-(1-carboxyvinyl)-3-phosphoshikimate + phosphate [RHEA:21256]
Step 7 of 7: chorismate synthase (EC 4.2.3.5). Genes: aroC (A994_10364, K2R9K7)
  5-O-(1-carboxyvinyl)-3-phosphoshikimate = chorismate + phosphate [RHEA:21020]

Pathway: chorismate biosynthesis (metabolic intermediate biosynthesis) in Methanobacterium formicicum DSM 3637.
